Pyrimidine degradation in Malaciobacter mytili LMG 24559

Genome GCF_003346775.1 (Campylobacterota); 5 of 7 orthologous groups present.

- PncA, Ureidoacrylate amidohydrolase (COG1335; EC 3.5.1.110): AMYT_RS11850 (WP_114842733.1, 181 aa), AMYT_RS11905 (WP_114843197.1, 180 aa)
- RidA, Enamine deaminase RidA (COG0251; EC 3.5.99.10): AMYT_RS03490 (WP_114841169.1, 123 aa), AMYT_RS10315 (WP_114842448.1, 127 aa)
- NfnB, Malonic semialdehyde reductase (COG0778; EC 1.1.1.298): AMYT_RS00325 (WP_114840589.1, 207 aa), AMYT_RS05225 (WP_114841499.1, 425 aa), AMYT_RS06690 (WP_114841778.1, 210 aa), AMYT_RS09085 (WP_114842234.1, 193 aa)
- RutF, NADH-flavin reductase (COG1853; EC 1.5.1.42): AMYT_RS06820 (WP_114841803.1, 187 aa)
- UraA, Xanthine/uracil permease (COG2233): AMYT_RS09540 (WP_114842322.1, 411 aa)
Not found in this genome: SsuD (COG2141), YdfG (COG4221)
